A KEGG organism pathway
Organism: Chitinophaga sp. MD30 (Prokaryotes > Bacteria > Bacteroidota > Chitinophaga)
Projected from a reference pathway through KEGG orthologs, so not all of it need apply to this organism.

Reactions
- O-Phospho-L-serine => N-[(2S)-2-Amino-2-carboxyethyl]-L-glutamate. O-Phospho-L-serine + L-Glutamate <=> N-[(2S)-2-Amino-2-carboxyethyl]-L-glutamate + Orthophosphate (R11705, EC 2.5.1.140). Catalysed by N-(2-amino-2-carboxyethyl)-L-glutamate synthase: CK934_19720, CK934_20880, CK934_23340.
- Links L-2,4-Diaminobutanoate and 1,3-Diaminopropane. L-2,4-Diaminobutanoate <=> 1,3-Diaminopropane + CO2 (R07650, EC 4.1.1.86). Catalysed by L-2,4-diaminobutyrate decarboxylase: CK934_15790.
- Cadaverine + FADH2 + Oxygen <=> N-Hydroxycadaverine + FAD + H2O (R13598, EC 1.14.13.-). Catalysed by putrescine/cadaverine/1,3-diaminopropane N-hydroxylase: CK934_15810.

This pathway is Biosynthesis of various siderophores - Chitinophaga sp. MD30.
KEGG pathway chim00975
Class: Metabolism > Biosynthesis of other secondary metabolites
